NAD(+) biosynthesis in Grimontia hollisae CIP 101886

Class: Cofactor biosynthesis. Proteins placed by automatic annotation (unreviewed entries).

Sub-pathway: iminoaspartate from L-aspartate (oxidase route)
Step 1 of 1: L-aspartate oxidase (EC 1.4.3.16). Genes: VHA_000692 (D0I4M7)
  L-aspartate + O2 = iminosuccinate + H2O2 [RHEA:25876]

Sub-pathway: nicotinate D-ribonucleotide from nicotinate
Step 1 of 1: nicotinate phosphoribosyltransferase (EC 6.3.4.21). Genes: pncB (VHA_002764, D0IAI7)
  5-phospho-alpha-D-ribose 1-diphosphate + nicotinate + ATP + H2O = nicotinate beta-D-ribonucleotide + ADP + phosphate + diphosphate [RHEA:36163]

Sub-pathway: quinolinate from iminoaspartate
Step 1 of 1: quinolinate synthase (EC 2.5.1.72). Genes: nadA (VHA_003083, D0IBF6)
  iminosuccinate + dihydroxyacetone phosphate = quinolinate + phosphate + 2 H2O + H(+) [RHEA:25888]

Sub-pathway: nicotinate D-ribonucleotide from quinolinate
Step 1 of 1: nicotinate-nucleotide diphosphorylase (carboxylating) (EC 2.4.2.19). Genes: VHA_000775 (D0I4V8)
  nicotinate beta-D-ribonucleotide + CO2 + diphosphate = quinolinate + 5-phospho-alpha-D-ribose 1-diphosphate + 2 H(+) [RHEA:12733]

Sub-pathway: deamido-NAD(+) from nicotinate D-ribonucleotide
Step 1 of 1: nicotinate-nucleotide adenylyltransferase (EC 2.7.7.18). Genes: VHA_000981 (D0I5G4)
  nicotinate beta-D-ribonucleotide + ATP + H(+) = deamido-NAD(+) + diphosphate [RHEA:22860]

Sub-pathway: NAD(+) from deamido-NAD(+) (ammonia route)
Step 1 of 1: NAD(+) synthase (EC 6.3.1.5). Genes: nadE (VHA_000980, D0I5G3)
  deamido-NAD(+) + NH4(+) + ATP = AMP + diphosphate + NAD(+) + H(+) [RHEA:21188]
